CDP-diacylglycerol biosynthesis in Aspergillus avenaceus

Class: Phospholipid metabolism. Proteins placed by automatic annotation (unreviewed entries).

Sub-pathway: CDP-diacylglycerol from sn-glycerol 3-phosphate
Step 3 of 3: phosphatidate cytidylyltransferase (EC 2.7.7.41). Genes: BDV25DRAFT_139518 (A0A5N6TXF2)
  a 1,2-diacyl-sn-glycero-3-phosphate + CTP + H(+) = a CDP-1,2-diacyl-sn-glycerol + diphosphate [RHEA:16229]

Not placed at a step:
Other members. Genes: BDV25DRAFT_148700 (A0A5N6U5K5)
